Pathway: Pentose phosphate pathway - Prevotella fusca
KEGG pathway pfus00030
Organism: Prevotella fusca (Prokaryotes > Bacteria > Bacteroidota > Prevotella)
The steps and any description are KEGG's general ones. This genome's genes are matched to them by orthology.
Class: Metabolism > Carbohydrate metabolism

Pentose phosphate pathway (Pentose phosphate cycle) (module M00004, partly present):
1. beta-D-Glucose 6-phosphate => D-Glucono-1,5-lactone 6-phosphate. Reaction R02736 or R10907. No gene is listed for this step.
2. D-Glucono-1,5-lactone 6-phosphate => 6-Phospho-D-gluconate. D-Glucono-1,5-lactone 6-phosphate + H2O <=> 6-Phospho-D-gluconate (R02035, EC 3.1.1.31). Catalysed by 6-phosphogluconolactonase: ADJ77_01340.
3. 6-Phospho-D-gluconate => D-Ribulose 5-phosphate. Reaction R01528 or R10221. No gene is listed for this step.
4. D-Ribulose 5-phosphate <=> D-Xylulose 5-phosphate (R01529, EC 5.1.3.1). Catalysed by ribulose-phosphate 3-epimerase: ADJ77_03495.
5. From the product of step 3: D-Ribulose 5-phosphate <=> D-Ribose 5-phosphate. D-Ribose 5-phosphate <=> D-Ribulose 5-phosphate (R01056, EC 5.3.1.6). Catalysed by ribose 5-phosphate isomerase B: ADJ77_07850.
6. D-Ribose 5-phosphate + D-Xylulose 5-phosphate <=> Sedoheptulose 7-phosphate + D-Glyceraldehyde 3-phosphate. Sedoheptulose 7-phosphate + D-Glyceraldehyde 3-phosphate <=> D-Ribose 5-phosphate + D-Xylulose 5-phosphate (R01641, EC 2.2.1.1). Catalysed by transketolase: ADJ77_07855.
7. Sedoheptulose 7-phosphate + D-Glyceraldehyde 3-phosphate <=> D-Erythrose 4-phosphate + D-Fructose 6-phosphate. Reaction R08575. No gene is listed for this step.
8. D-Erythrose 4-phosphate + D-Xylulose 5-phosphate <=> D-Fructose 6-phosphate + D-Glyceraldehyde 3-phosphate. D-Fructose 6-phosphate + D-Glyceraldehyde 3-phosphate <=> D-Erythrose 4-phosphate + D-Xylulose 5-phosphate (R01067, EC 2.2.1.1). Catalysed by transketolase: ADJ77_07855.
9. D-Fructose 6-phosphate <=> alpha-D-Glucose 6-phosphate. alpha-D-Glucose 6-phosphate <=> D-Fructose 6-phosphate (R13199, EC 5.3.1.9). Catalysed by glucose-6-phosphate isomerase: ADJ77_01250.
10. alpha-D-Glucose 6-phosphate <=> beta-D-Glucose 6-phosphate (R02739, EC 5.3.1.9). Catalysed by glucose-6-phosphate isomerase: ADJ77_01250.

Formaldehyde assimilation, ribulose monophosphate pathway (module M00345, partly present):
1. D-Ribulose 5-phosphate + Formaldehyde <=> D-arabino-Hex-3-ulose 6-phosphate. Reaction R05338. No gene is listed for this step.
2. D-arabino-Hex-3-ulose 6-phosphate <=> D-Fructose 6-phosphate. Reaction R05339. No gene is listed for this step.
3. D-Fructose 6-phosphate => D-Fructose 1,6-bisphosphate. ATP + D-Fructose 6-phosphate <=> ADP + D-Fructose 1,6-bisphosphate (R00756, EC 2.7.1.11). Catalysed by 6-phosphofructokinase 1: ADJ77_11135.
4. D-Fructose 1,6-bisphosphate <=> D-Glyceraldehyde 3-phosphate. D-Fructose 1,6-bisphosphate <=> Glycerone phosphate + D-Glyceraldehyde 3-phosphate (R01068, EC 4.1.2.13). Catalysed by fructose-bisphosphate aldolase, class II: ADJ77_04515.

Further reactions:
D-Ribose 5-phosphate <=> 5-Phospho-alpha-D-ribose 1-diphosphate. ATP + D-Ribose 5-phosphate <=> AMP + 5-Phospho-alpha-D-ribose 1-diphosphate (R01049, EC 2.7.6.1). Catalysed by ribose-phosphate pyrophosphokinase: ADJ77_09625.
D-Fructose 6-phosphate <=> D-Fructose 1,6-bisphosphate. Diphosphate + D-Fructose 6-phosphate <=> Orthophosphate + D-Fructose 1,6-bisphosphate (R00764, EC 2.7.1.90). Catalysed by diphosphate-dependent phosphofructokinase: ADJ77_09255.
D-Fructose 1,6-bisphosphate => D-Fructose 6-phosphate. D-Fructose 1,6-bisphosphate + H2O <=> D-Fructose 6-phosphate + Orthophosphate (R00762, EC 3.1.3.11). Catalysed by fructose-1,6-bisphosphatase III: ADJ77_12910.
alpha-D-Glucose 6-phosphate <=> beta-D-Fructose 6-phosphate (R02740, EC 5.3.1.9). Catalysed by glucose-6-phosphate isomerase: ADJ77_01250.
D-Ribose <=> D-Ribose 5-phosphate. ATP + D-Ribose <=> ADP + D-Ribose 5-phosphate (R01051, EC 2.7.1.15). Catalysed by ribokinase: ADJ77_04445.
alpha-D-Ribose 1-phosphate <=> D-Ribose 5-phosphate (R01057, EC 5.4.2.2). Catalysed by phosphoglucomutase: ADJ77_09895.
2-Deoxy-D-ribose 5-phosphate <=> D-Glyceraldehyde 3-phosphate. 2-Deoxy-D-ribose 5-phosphate <=> D-Glyceraldehyde 3-phosphate + Acetaldehyde (R01066, EC 4.1.2.4). Catalysed by deoxyribose-phosphate aldolase: ADJ77_06325.
Deoxyribose <=> 2-Deoxy-D-ribose 5-phosphate. 2-Deoxy-D-ribose 5-phosphate + ADP <=> Deoxyribose + ATP (R02750, EC 2.7.1.15). Catalysed by ribokinase: ADJ77_04445.

Modules complete in this genome:
PRPP biosynthesis, ribose-5P => PRPP (M00005)
